RNA processing > RNA splicing > U2-type-intron-specific major spliceosome > U1 small nuclear ribonucleoprotein particle (snRNP)
Ostreococcus lucimarinus, MapMan bin assignment (Mercator4 X4, Ensembl Plants 39)

Identifier: 16.4.1.1
Parent bin: RNA processing > RNA splicing > U2-type-intron-specific major spliceosome
Child terms with annotated genes: RNA processing > RNA splicing > U2-type-intron-specific major spliceosome > U1 small nuclear ribonucleoprotein particle (snRNP) > U1-70K snRNP component (1); RNA processing > RNA splicing > U2-type-intron-specific major spliceosome > U1 small nuclear ribonucleoprotein particle (snRNP) > U1C snRNP component (1); RNA processing > RNA splicing > U2-type-intron-specific major spliceosome > U1 small nuclear ribonucleoprotein particle (snRNP) > PRP40A pre-mRNA-processing protein (1)

RNA processing > RNA splicing > U2-type-intron-specific major spliceosome > U1 small nuclear ribonucleoprotein particle (snRNP) > U1-70K snRNP component (1):
OSTLU_7191

RNA processing > RNA splicing > U2-type-intron-specific major spliceosome > U1 small nuclear ribonucleoprotein particle (snRNP) > U1C snRNP component (1):
SnRnpU1

RNA processing > RNA splicing > U2-type-intron-specific major spliceosome > U1 small nuclear ribonucleoprotein particle (snRNP) > PRP40A pre-mRNA-processing protein (1):
- OSTLU_27364 (hypothetical protein)
